Tight junction - Pezoporus occidentalis (night parrot)
KEGG pathway pocc04530
Organism: Pezoporus occidentalis (night parrot) (Eukaryotes > Animals > Birds > Psittaciformes)
The steps and any description are KEGG's general ones. This genome's genes are matched to them by orthology.
Only part of this genome's gene assignments is listed here.
Class: Cellular Processes > Cellular community - eukaryotes

Tight junctions (TJs) are essential for establishing a selectively permeable barrier to diffusion through the paracellular space between neighboring cells. TJs are composed of at least three types of transmembrane protein -occludin, claudin and junctional adhesion molecules (JAMs)- and a cytoplasmic 'plaque' consisting of many different proteins that form large complexes. These are proposed to be involved in junction assembly, barrier regulation, cell polarity, gene transcription, and other pathways.

Interactions and regulation (reference wiring, genes placed by orthology)
Key: -> activation, -| inhibition, => induced expression, =| repressed expression, --- binding, -+- dissociation, ..> indirect effect, -/- lost interaction, ... state change.
CDC42 -> PARD6B/PARD6A/PARD6G
PARD6B/PARD6A/PARD6G --- PALS1; PRKCI
PRKCI --- AMOT/AMOTL2/AMOTL1
PRKCI -> PARD3; LLGL2/LLGL1 (phosphorylation)
AMOT/AMOTL2/AMOTL1 -| ARHGAP17
ARHGAP17 -| CDC42
LLGL2/LLGL1 --- DLG1; SCRIB
PALS1 --- MPP4; MPDZ
MPDZ --- AMOT/AMOTL2/AMOTL1
PPP2CB group (PPP2CB, PPP2CA, PPP2R2A, PPP2R2B, PPP2R2D, PPP2R2C) -| PRKCI (dephosphorylation)
NF2/134162810 [NF2] -| AMOT/AMOTL2/AMOTL1
CLDN11 group (CLDN11, CLDN34, CLDN12, CLDN16, CLDN1, CLDN18, CLDN25, CLDN14, CLDN10, CLDN19, CLDN5, CLDN23, CLDN2, CLDN20, 134165364 [CLDN], 134165495 [CLDN], 134165496 [CLDN], 134165618 [CLDN], 134167552 [CLDN], 134170583 [CLDN], 134170585 [CLDN], 134170588 [CLDN]) --- CLDN11 group
CLDN11 group --- TJP3; PARD3
OCLN --- OCLN
OCLN --- PARD3
F11R/JAM2/JAM3 --- F11R/JAM2/JAM3
F11R/JAM2/JAM3 --- PARD3
RHOA -> GATA4
GATA4 => CLDN11 group
NEDD4L ubiquitinates DLG3
134163145 [MARVELD3] --- 134163145 [MARVELD3]
CFTR --- NHERF1
NHERF1 --- EZR/RDX/MSN
EZR/RDX/MSN --- ACTB/ACTG1/134160300 [ACTB_G1]
MAPK8/MAPK10/MAPK9 -> JUN (phosphorylation)
YBX3 -> CCND1
YBX3 => PCNA
YBX3 =| ERBB2; RUNX1
Calcium cation -> MAP3K5
MAP3K5 -> MAP2K7
MAP2K7 -> MAPK8/MAPK10/MAPK9
MAPK8/MAPK10/MAPK9 -> SRC
SRC -> OCLN (phosphorylation)
PRKCE -> EZR/RDX/MSN (phosphorylation)
PPP2CB group -| OCLN (dephosphorylation)
CTTN/134167009 [CTTN] --- ACTR3 group (ACTR3, ACTR3B, ARPC5, ARPC4, ARPC1A, ARPC1B, ARPC2); ACTB/ACTG1/134160300 [ACTB_G1]; WHAMM
the complex of ACTR3 group + ACTB/ACTG1/134160300 [ACTB_G1] + WHAMM --- ACTR3 group
RHOA -> ROCK1
ROCK1 -> MYL2
IGSF5 --- IGSF5
IGSF5 --- MAGI1
MAGI1 --- ACTN1
PRKCI --- PARD6B/PARD6A/PARD6G
PRKCI -> STK11 (phosphorylation)
STK11 -> PRKAA1 group (PRKAA1, PRKAA2, PRKAB2, PRKAB1, PRKAG2, PRKAG3, PRKAG1) (phosphorylation)
PRKAA1 group -> MYL2 (phosphorylation, indirect effect)
MYL2 -> MYH9 group (MYH9, MYH10, MYH11, MYL6, 134171025 [MYL12])
ACTB/ACTG1/134160300 [ACTB_G1] --- ACTN1
MARVELD2 --- MARVELD2
MARVELD2 --- 134169774 [TUBA]
134169774 [TUBA] -> CDC42
CDC42 -> WHAMM
WHAMM --- ACTR3 group; ACTB/ACTG1/134160300 [ACTB_G1]
ACTR3 group --- ACTB/ACTG1/134160300 [ACTB_G1]
F11R --- F11R
F11R --- AFDN
AFDN --- TJP2
TJP2 --- RAPGEF2
F11R --- RAPGEF6; TJP2

Genes
PARD3 (134165117): partitioning defective protein 3 [K04237]
PRKACB (134159837): protein kinase A [K04345; EC 2.7.11.11]
PPP2R2A (134162793): serine/threonine-protein phosphatase 2A regulatory subunit B [K04354]
PPP2R2B (134168263): serine/threonine-protein phosphatase 2A regulatory subunit B [K04354]
PPP2R2D (134172210): serine/threonine-protein phosphatase 2A regulatory subunit B [K04354]
PPP2R2C (134172854): serine/threonine-protein phosphatase 2A regulatory subunit B [K04354]
PPP2CB (134168191): serine/threonine-protein phosphatase 2A catalytic subunit [K04382; EC 3.1.3.16]
PPP2CA (134173746): serine/threonine-protein phosphatase 2A catalytic subunit [K04382; EC 3.1.3.16]
CDC42 (134167556): cell division control protein 42 [K04393]
MAP3K5 (134174548): mitogen-activated protein kinase kinase kinase 5 [K04426; EC 2.7.11.25]
MAP2K7 (134155495): mitogen-activated protein kinase kinase 7 [K04431; EC 2.7.12.2]
MAPK8 (134157610): mitogen-activated protein kinase 8/9/10 (c-Jun N-terminal kinase) [K04440; EC 2.7.11.24]
MAPK10 (134166110): mitogen-activated protein kinase 8/9/10 (c-Jun N-terminal kinase) [K04440; EC 2.7.11.24]
MAPK9 (134173696): mitogen-activated protein kinase 8/9/10 (c-Jun N-terminal kinase) [K04440; EC 2.7.11.24]
JUN (134165930): transcription factor AP-1 [K04448]
CCND1 (134157861): G1/S-specific cyclin-D1 [K04503]
RHOA (134159571): Ras homolog gene family, member A [K04513]
ROCK1 (134171009): Rho-associated protein kinase 1 [K04514; EC 2.7.11.39]
PCNA (134164806): proliferating cell nuclear antigen [K04802]
CACNA1D (134159576): voltage-dependent calcium channel L type alpha-1D [K04851]
CFTR (134159085): cystic fibrosis transmembrane conductance regulator [K05031; EC 5.6.1.6]
ERBB2 (134169433): receptor tyrosine-protein kinase erbB-2 [K05083; EC 2.7.10.1]
MAGI1 (134169582): atrophin-1 interacting protein 3 (BAI1-associated protein 1) [K05631]
134160300: actin beta/gamma 1 [K05692]
ACTB (134161029): actin beta/gamma 1 [K05692]
ACTG1 (134162690): actin beta/gamma 1 [K05692]
ACTN1 (134163946): actinin alpha 1/4 [K05699]
AFDN (134175647): afadin [K05702]
SRC (134175889): tyrosine-protein kinase Src [K05704; EC 2.7.10.2]
ITGB1 (134165120): integrin beta 1 [K05719]
ARPC5 (134155258): actin related protein 2/3 complex, subunit 5 [K05754]
ARPC4 (134170352): actin related protein 2/3 complex, subunit 4 [K05755]
ARPC1A (134161021): actin related protein 2/3 complex, subunit 1A/1B [K05757]
ARPC1B (134161022): actin related protein 2/3 complex, subunit 1A/1B [K05757]
ARPC2 (134158117): actin related protein 2/3 complex, subunit 2 [K05758]
RDX (134161928): radixin [K05762]
MSN (134175011): moesin [K05763]
PRKCI (134155817): atypical protein kinase C iota type [K06069; EC 2.7.11.13]
CLDN11 (134155639): claudin [K06087]
CLDN34 (134155966): claudin [K06087]
CLDN12 (134156696): claudin [K06087]
CLDN16 (134157364): claudin [K06087]
CLDN1 (134157416): claudin [K06087]
CLDN18 (134157479): claudin [K06087]
CLDN25 (134158498): claudin [K06087]
134165364: claudin [K06087]
CLDN14 (134165471): claudin [K06087]
134165495: claudin [K06087]
134165496: claudin [K06087]
134165618: claudin [K06087]
CLDN10 (134166713): claudin [K06087]
CLDN19 (134167551): claudin [K06087]
134167552: claudin [K06087]
CLDN5 (134170231): claudin [K06087]
134170583: claudin [K06087]
134170585: claudin [K06087]
134170588: claudin [K06087]
CLDN23 (134173494): claudin [K06087]
CLDN2 (134175001): claudin [K06087]
CLDN20 (134175220): claudin [K06087]
OCLN (134171812): occludin [K06088]
F11R (134173090): junctional adhesion molecule 1 [K06089]
PALS1 (134163962): MAGUK p55 subfamily member 5 [K06091]
PARD6B (134161258): partitioning defective protein 6 [K06093]
PARD6A (134164985): partitioning defective protein 6 [K06093]
PARD6G (134165172): partitioning defective protein 6 [K06093]
LLGL2 (134159507): lethal(2) giant larvae protein [K06094]
LLGL1 (134163818): lethal(2) giant larvae protein [K06094]
MPDZ (134158761): multiple PDZ domain protein [K06095]
TJP3 (134171871): tight junction protein 3 [K06097]
TJP2 (134166429): tight junction protein 2 [K06098]
YBX3 (134161336): cold shock domain protein A [K06099]
AMOTL2 (134157532): angiomotin like [K06104]
AMOTL1 (134174403): angiomotin like [K06104]
CTTN (134165291): cortactin [K06106]
134167009: cortactin [K06106]
JAM2 (134165401): junctional adhesion molecule 2 [K06735]
JAM3 (134164308): junctional adhesion molecule 3 [K06785]
IGSF5 (134155410): junctional adhesion molecule 4 [K06786]
PRKAA1 (134162023): 5'-AMP-activated protein kinase, catalytic alpha subunit [K07198; EC 2.7.11.31]
PRKAA2 (134165925): 5'-AMP-activated protein kinase, catalytic alpha subunit [K07198; EC 2.7.11.31]
PRKAB2 (134162425): 5'-AMP-activated protein kinase, regulatory beta subunit [K07199]
PRKAB1 (134170106): 5'-AMP-activated protein kinase, regulatory beta subunit [K07199]
PRKAG2 (134165062): 5'-AMP-activated protein kinase, regulatory gamma subunit [K07200]
PRKAG3 (134167771): 5'-AMP-activated protein kinase, regulatory gamma subunit [K07200]
PRKAG1 (134169768): 5'-AMP-activated protein kinase, regulatory gamma subunit [K07200]
STK11 (134166939): serine/threonine-protein kinase 11 [K07298; EC 2.7.11.1]
134169774: tubulin alpha-1C chain [K07374]
RAB8A (134163662): Ras-related protein Rab-8A [K07901]
RAB8B (134167380): Ras-related protein Rab-8B [K07902]
EZR (134175194): ezrin [K08007]
RAPGEF2 (134159182): Rap guanine nucleotide exchange factor 2 [K08018]
RAPGEF6 (134173757): Rap guanine nucleotide exchange factor 6 [K08020]
RUNX1 (134165465): runt-related transcription factor 1 [K08367]
GATA4 (134173992): GATA-binding protein 4 [K09183]
HSPA4 (134173782): heat shock 70kDa protein 4 [K09489]
MYL2 (134161511): myosin regulatory light chain 2 [K10351]
MYH9 (134155438): myosin heavy chain 9/10/11/14 [K10352]
MYH10 (134159522): myosin heavy chain 9/10/11/14 [K10352]
MYH11 (134172181): myosin heavy chain 9/10/11/14 [K10352]
DLG1 (134155800): disks large protein 1 [K12076]
MYL6 (134159900): myosin light chain 6 [K12751]
134171025: myosin regulatory light chain 2, smooth muscle minor isoform [K12757]
NEDD4L (134169095): E3 ubiquitin-protein ligase NEDD4-like [K13305; EC 2.3.2.26]
NHERF1 (134174638): sodium/hydrogen exchange regulatory cofactor NHE-RF1 [K13365]
SCRIB (134168600): protein scribble [K16175]
134162810: merlin [K16684]
NF2 (134168302): merlin [K16684]
AMOT (134174779): angiomotin [K16819]
MARVELD2 (134156378): MARVEL domain-containing protein 2 [K17291]
PRKCE (134173220): novel protein kinase C epsilon type [K18050; EC 2.7.11.13]
ACTR3 (134157054): actin-related protein 3 [K18584]
ACTR3B (134165072): actin-related protein 3 [K18584]
WHAMM (134169208): WASP homolog-associated protein with actin, membranes and microtubules [K20479]
ARHGAP17 (134161693): Rho GTPase-activating protein 17 [K20638]
DLG3 (134160626): discs large protein 3 [K21098]
134163145: MARVEL domain-containing protein 3 [K21099]
MPP4 (134164228): MAGUK p55 subfamily member 4 [K21109]
CGNL1 (134168142): cingulin-like protein 1 [K21110]
